Cysteine biosynthesis in Methylomusa anaerophila MMFC1

Genome GCF_003966895.1 (Negativicutes); 5 of 8 orthologous groups present.

- CysN, Sulfate adenylyltransferase large subunit (COG2895; EC 2.7.7.4): MAMMFC1_RS12765 (WP_126308870.1, 577 aa)
- CysH, Phosphoadenylyl sulfate (PAPS) reductase (COG0175; EC 1.8.4.8): MAMMFC1_RS12760 (WP_126308869.1, 266 aa)
- CysI, Sulfite reductase beta subunit (hemoprotein) (COG0155; EC 1.8.1.2): MAMMFC1_RS04295 (WP_197723912.1, 134 aa)
- CysE, Serine acetyltransferase (COG1045; EC 2.3.1.30): MAMMFC1_RS00425 (WP_126305593.1, 212 aa), MAMMFC1_RS09870 (WP_126308359.1, 228 aa)
- CysK, Cysteine synthase (COG0031; EC 2.5.1.47): MAMMFC1_RS00030 (WP_162499704.1, 382 aa), MAMMFC1_RS00650 (WP_126305637.1, 309 aa), MAMMFC1_RS01510 (WP_126305849.1, 467 aa), MAMMFC1_RS20315 (WP_126310230.1, 311 aa)
Not found in this genome: MET3 (COG2046), CysC (COG0529), CysJ (COG0369)
